Organism: Pandoraea anhela. Proteins placed by automatic annotation (unreviewed entries).

Sub-pathway: GMP from XMP (L-Gln route)
Step 1 of 1: GMP synthase (glutamine-hydrolyzing) (EC 6.3.5.2). Genes: guaA (PAN31108_02911, A0A5E4VWC5)
  XMP + L-glutamine + ATP + H2O = GMP + L-glutamate + AMP + diphosphate + 2 H(+) [RHEA:11680]

Pathway: GMP biosynthesis (purine metabolism) in Pandoraea anhela.
